A KEGG organism pathway
Organism: Enterococcus thailandicus (Prokaryotes > Bacteria > Bacilli > Enterococcus)
Projected from a reference pathway through KEGG orthologs, so not all of it need apply to this organism.

[Reactions]
  UDP-N-acetyl-alpha-D-glucosamine => UDP-N-acetyl-3-(1-carboxyvinyl)-D-glucosamine. Phosphoenolpyruvate + UDP-N-acetyl-alpha-D-glucosamine <=> UDP-N-acetyl-3-(1-carboxyvinyl)-D-glucosamine + Orthophosphate (R00660, EC 2.5.1.7). Catalysed by UDP-N-acetylglucosamine 1-carboxyvinyltransferase: murA (CK496_02985), CK496_09220.
  UDP-N-acetyl-3-(1-carboxyvinyl)-D-glucosamine => UDP-N-acetylmuramate. UDP-N-acetylmuramate + NAD+ <=> UDP-N-acetyl-3-(1-carboxyvinyl)-D-glucosamine + NADH + H+ (R03191, EC 1.3.1.98). Catalysed by UDP-N-acetylmuramate dehydrogenase: CK496_02475.
  UDP-N-acetylmuramate => UDP-N-acetylmuramoyl-L-alanine. ATP + UDP-N-acetylmuramate + L-Alanine <=> ADP + Orthophosphate + UDP-N-acetylmuramoyl-L-alanine (R03193, EC 6.3.2.8). Catalysed by UDP-N-acetylmuramate--alanine ligase: CK496_05480.
  UDP-N-acetylmuramoyl-L-alanine => UDP-N-acetylmuramoyl-L-alanyl-D-glutamate. ATP + UDP-N-acetylmuramoyl-L-alanine + D-Glutamate <=> ADP + Orthophosphate + UDP-N-acetylmuramoyl-L-alanyl-D-glutamate (R02783, EC 6.3.2.9). Catalysed by UDP-N-acetylmuramoylalanine--D-glutamate ligase: CK496_08710.
  UDP-N-acetylmuramoyl-L-alanyl-gamma-D-glutamyl-L-lysine + D-Alanyl-D-alanine => UDPMurNAc(oyl-L-Ala-D-gamma-Glu-L-Lys-D-Ala-D-Ala). ATP + UDP-N-acetylmuramoyl-L-alanyl-gamma-D-glutamyl-L-lysine + D-Alanyl-D-alanine <=> ADP + Orthophosphate + UDPMurNAc(oyl-L-Ala-D-gamma-Glu-L-Lys-D-Ala-D-Ala) (R04573, EC 6.3.2.10). Catalysed by UDP-N-acetylmuramoyl-tripeptide--D-alanyl-D-alanine ligase: CK496_00880.
  UDPMurNAc(oyl-L-Ala-D-gamma-Glu-L-Lys-D-Ala-D-Ala) + di-trans,poly-cis-Undecaprenyl phosphate => MurAc(oyl-L-Ala-D-gamma-Glu-L-Lys-D-Ala-D-Ala)-diphospho-undecaprenol. UDPMurNAc(oyl-L-Ala-D-gamma-Glu-L-Lys-D-Ala-D-Ala) + di-trans,poly-cis-Undecaprenyl phosphate <=> UMP + MurAc(oyl-L-Ala-D-gamma-Glu-L-Lys-D-Ala-D-Ala)-diphospho-undecaprenol (R05629, EC 2.7.8.13). Catalysed by phospho-N-acetylmuramoyl-pentapeptide-transferase: CK496_08715.
  MurAc(oyl-L-Ala-D-gamma-Glu-L-Lys-D-Ala-D-Ala)-diphospho-undecaprenol => Undecaprenyl-diphospho-N-acetylmuramoyl-(N-acetylglucosamine)-L-alanyl-gamma-D-glutamyl-L-lysyl-D-alanyl-D-alanine. MurAc(oyl-L-Ala-D-gamma-Glu-L-Lys-D-Ala-D-Ala)-diphospho-undecaprenol + UDP-N-acetyl-alpha-D-glucosamine <=> Undecaprenyl-diphospho-N-acetylmuramoyl-(N-acetylglucosamine)-L-alanyl-gamma-D-glutamyl-L-lysyl-D-alanyl-D-alanine + UDP (R05662, EC 2.4.1.227). Catalysed by UDP-N-acetylglucosamine--N-acetylmuramyl-(pentapeptide) pyrophosphoryl-undecaprenol N-acetylglucosamine transferase: murG (CK496_08705).
  Undecaprenyl-diphospho-N-acetylmuramoyl-(N-acetylglucosamine)-L-alanyl-gamma-D-glutamyl-L-lysyl-D-alanyl-D-alanine => Undecaprenyl-diphospho-N-acetylmuramoyl-(N-acetylglucosamine)-L-alanyl-D-isoglutaminyl-L-lysyl-D-alanyl-D-alanine. ATP + Undecaprenyl-diphospho-N-acetylmuramoyl-(N-acetylglucosamine)-L-alanyl-gamma-D-glutamyl-L-lysyl-D-alanyl-D-alanine + Ammonia <=> ADP + Orthophosphate + Undecaprenyl-diphospho-N-acetylmuramoyl-(N-acetylglucosamine)-L-alanyl-D-isoglutaminyl-L-lysyl-D-alanyl-D-alanine (R05030, EC 6.3.5.13). Catalysed by lipid II isoglutaminyl synthase (glutamine-hydrolysing): CK496_10535; lipid II isoglutaminyl synthase (glutamine-hydrolysing): CK496_10530.
  UDP-N-acetylmuramoyl-L-alanyl-D-glutamate => UDP-N-acetylmuramoyl-L-alanyl-gamma-D-glutamyl-meso-2,6-diaminopimelate. ATP + UDP-N-acetylmuramoyl-L-alanyl-D-glutamate + meso-2,6-Diaminoheptanedioate <=> ADP + Orthophosphate + UDP-N-acetylmuramoyl-L-alanyl-gamma-D-glutamyl-meso-2,6-diaminopimelate (R02788, EC 6.3.2.13). Catalysed by UDP-N-acetylmuramoyl-L-alanyl-D-glutamate--2,6-diaminopimelate ligase: CK496_11385.
  UDP-N-acetylmuramoyl-L-alanyl-gamma-D-glutamyl-meso-2,6-diaminopimelate + D-Alanyl-D-alanine => UDP-N-acetylmuramoyl-L-alanyl-D-glutamyl-6-carboxy-L-lysyl-D-alanyl-D-alanine. ATP + UDP-N-acetylmuramoyl-L-alanyl-gamma-D-glutamyl-meso-2,6-diaminopimelate + D-Alanyl-D-alanine <=> ADP + Orthophosphate + UDP-N-acetylmuramoyl-L-alanyl-D-glutamyl-6-carboxy-L-lysyl-D-alanyl-D-alanine (R04617, EC 6.3.2.10). Catalysed by UDP-N-acetylmuramoyl-tripeptide--D-alanyl-D-alanine ligase: CK496_00880.
  UDP-N-acetylmuramoyl-L-alanyl-D-glutamyl-6-carboxy-L-lysyl-D-alanyl-D-alanine + di-trans,poly-cis-Undecaprenyl phosphate => Undecaprenyl-diphospho-N-acetylmuramoyl-L-alanyl-D-glutamyl-meso-2,6-diaminopimeloyl-D-alanyl-D-alanine. UDP-N-acetylmuramoyl-L-alanyl-D-glutamyl-6-carboxy-L-lysyl-D-alanyl-D-alanine + di-trans,poly-cis-Undecaprenyl phosphate <=> UMP + Undecaprenyl-diphospho-N-acetylmuramoyl-L-alanyl-D-glutamyl-meso-2,6-diaminopimeloyl-D-alanyl-D-alanine (R05630, EC 2.7.8.13). Catalysed by phospho-N-acetylmuramoyl-pentapeptide-transferase: CK496_08715.
  Undecaprenyl-diphospho-N-acetylmuramoyl-L-alanyl-D-glutamyl-meso-2,6-diaminopimeloyl-D-alanyl-D-alanine => Undecaprenyl-diphospho-N-acetylmuramoyl-(N-acetylglucosamine)-L-alanyl-D-glutamyl-meso-2,6-diaminopimeloyl-D-alanyl-D-alanine. Undecaprenyl-diphospho-N-acetylmuramoyl-L-alanyl-D-glutamyl-meso-2,6-diaminopimeloyl-D-alanyl-D-alanine + UDP-N-acetyl-alpha-D-glucosamine <=> Undecaprenyl-diphospho-N-acetylmuramoyl-(N-acetylglucosamine)-L-alanyl-D-glutamyl-meso-2,6-diaminopimeloyl-D-alanyl-D-alanine + UDP (R05032, EC 2.4.1.227). Catalysed by UDP-N-acetylglucosamine--N-acetylmuramyl-(pentapeptide) pyrophosphoryl-undecaprenol N-acetylglucosamine transferase: murG.
  UDP-N-acetyl-3-(1-carboxyvinyl)-D-glucosamine => UDP-N-acetylmuramate. UDP-N-acetylmuramate + NADP+ <=> UDP-N-acetyl-3-(1-carboxyvinyl)-D-glucosamine + NADPH + H+ (R03192, EC 1.3.1.98). Catalysed by UDP-N-acetylmuramate dehydrogenase: CK496_02475.
  D-Alanine <=> D-Alanyl-D-alanine. ATP + 2 D-Alanine <=> ADP + Orthophosphate + D-Alanyl-D-alanine (R01150, EC 6.3.2.4). Catalysed by D-alanine-D-alanine ligase: CK496_00875.
  di-trans,poly-cis-Undecaprenol => di-trans,poly-cis-Undecaprenyl phosphate. ATP + di-trans,poly-cis-Undecaprenol <=> ADP + di-trans,poly-cis-Undecaprenyl phosphate (R05626, EC 2.7.1.66). Catalysed by undecaprenol kinase: CK496_03285.
  trans,trans-Farnesyl diphosphate => di-trans,poly-cis-Undecaprenyl diphosphate. trans,trans-Farnesyl diphosphate + 8 Isopentenyl diphosphate <=> di-trans,poly-cis-Undecaprenyl diphosphate + 8 Diphosphate (R06447, EC 2.5.1.31). Catalysed by undecaprenyl diphosphate synthase: CK496_04910.
  di-trans,poly-cis-Undecaprenyl diphosphate => di-trans,poly-cis-Undecaprenyl phosphate. di-trans,poly-cis-Undecaprenyl diphosphate + H2O <=> di-trans,poly-cis-Undecaprenyl phosphate + Orthophosphate (R05627, EC 3.6.1.27). Catalysed by undecaprenyl-diphosphatase: CK496_07575.

[Other genes on the map]
  CK496_07170: penicillin-binding protein [K05366; EC 2.4.99.28, 3.4.16.4]
  CK496_11310: penicillin-binding protein [K12555; EC 2.4.99.28, 3.4.16.4]
  CK496_05895: cell division protein FtsW [K03588; EC 2.4.99.28]
  CK496_07660: FtsW/RodA/SpoVE family cell cycle protein [K03588; EC 2.4.99.28]
  CK496_05900: cell division protein FtsW [K05837; EC 2.4.99.28]
  CK496_10410: FtsW/RodA/SpoVE family cell cycle protein [K05837; EC 2.4.99.28]
  CK496_06275: penicillin-binding protein [K18149]
  CK496_03430: D-alanyl-D-alanine carboxypeptidase [K07258; EC 3.4.16.4]
  CK496_07935: peptidase M15 [K07260; EC 3.4.17.14]
  CK496_03185: penicillin-binding protein [K03693]
  CK496_08020: penicillin-binding protein 2 [K00687]
  CK496_08720: cell division protein FtsI [K12556]

Name of this pathway: Peptidoglycan biosynthesis - Enterococcus thailandicus
KEGG pathway eth00550
Class: Metabolism > Glycan biosynthesis and metabolism
